MapMan bin: Photosynthesis > photophosphorylation > photosystem II > PS-II complex > oxygen-evolving center (OEC) extrinsic proteins
Species: Arabidopsis thaliana
Database: MapMan bin assignment (Mercator4 X4, Ensembl Plants 39)
Identifier: 1.1.1.2.2
Parent bin: Photosynthesis > photophosphorylation > photosystem II > PS-II complex
Child terms with annotated genes: Photosynthesis > photophosphorylation > photosystem II > PS-II complex > oxygen-evolving center (OEC) extrinsic proteins > Viridiplantae-specific components (4)

Photosynthesis > photophosphorylation > photosystem II > PS-II complex > oxygen-evolving center (OEC) extrinsic proteins > Viridiplantae-specific components (4):
- PSBQ-2 (photosystem II subunit Q-2)
- PSBP-2 (photosystem II subunit P-2)
- PSBQA (photosystem II subunit QA)
- PSBP-1 (photosystem II subunit P-1)
